# TRANSCRIPTION_FACTOR_STAT

Organism: Theobroma cacao
Source: PlantGSEA

Transcription related

Genes (1):
- Thecc1EG032181
